Solute transport > channels > MIP family > small basic intrinsic protein (SIP)
Populus trichocarpa, MapMan bin assignment (PLAZA 5.0)

Identifier: 24.3.1.4
Parent bin: Solute transport > channels > MIP family

Genes assigned to this bin (6):
- LOC7453585 (aquaporin SIP1-2)
- LOC7453745 (probable aquaporin SIP2-1)
- LOC7468506 (aquaporin SIP1-1)
- LOC7474650 (aquaporin SIP1-2)
- LOC7489893 (aquaporin SIP1-1)
- LOC7495663 (probable aquaporin SIP2-1)
